Pathway: Terpenoid backbone biosynthesis - Halococcoides cellulosivorans
KEGG pathway harc00900
Organism: Halococcoides cellulosivorans (Prokaryotes > Archaea > Methanobacteriota > Halococcoides)
Derived from the reference map by orthology, which does not show that the pathway is active here.
Class: Metabolism > Metabolism of terpenoids and polyketides

[C5 isoprenoid biosynthesis, mevalonate pathway, archaea (module M00849, complete in this genome)]
(1) Acetyl-CoA <=> Acetoacetyl-CoA. 2 Acetyl-CoA <=> CoA + Acetoacetyl-CoA (R00238, EC 2.3.1.9). Catalysed by acetyl-CoA C-acetyltransferase: HARCEL1_04625.
(2) Acetoacetyl-CoA + Acetyl-CoA => (S)-3-Hydroxy-3-methylglutaryl-CoA. (S)-3-Hydroxy-3-methylglutaryl-CoA + CoA <=> Acetyl-CoA + H2O + Acetoacetyl-CoA (R01978, EC 2.3.3.10). Catalysed by hydroxymethylglutaryl-CoA synthase: HARCEL1_06670.
(3) (S)-3-Hydroxy-3-methylglutaryl-CoA => (R)-Mevalonate. (R)-Mevalonate + CoA + 2 NADP+ <=> (S)-3-Hydroxy-3-methylglutaryl-CoA + 2 NADPH + 2 H+ (R02082, EC 1.1.1.34). Catalysed by hydroxymethylglutaryl-CoA reductase (NADPH): HARCEL1_05980.
(4) (R)-Mevalonate => (R)-5-Phosphomevalonate. ATP + (R)-Mevalonate <=> ADP + (R)-5-Phosphomevalonate (R02245, EC 2.7.1.36). Catalysed by mevalonate kinase: mvk (HARCEL1_05830).
(5) (R)-5-Phosphomevalonate => trans-Anhydromevalonate 5-phosphate. (R)-5-Phosphomevalonate <=> trans-Anhydromevalonate 5-phosphate + H2O (R12894, EC 4.2.1.182). Catalysed by phosphomecalonate degydratase small subunit: HARCEL1_02640; phosphomecalonate degydratase large subunit: HARCEL1_02635.
(6) trans-Anhydromevalonate 5-phosphate => Isopentenyl phosphate. trans-Anhydromevalonate 5-phosphate <=> Isopentenyl phosphate + CO2 (R12895, EC 4.1.1.126). Catalysed by flavin prenyltransferase: HARCEL1_02645; anhydromevalonate phosphate decarboxylase: HARCEL1_02630.
Alternative to steps 5-6: (R)-5-Phosphomevalonate => Isopentenyl phosphate. (R)-5-Phosphomevalonate + ATP <=> Isopentenyl phosphate + ADP + Orthophosphate + CO2 (R10561, EC 4.1.1.99). Catalysed by phosphomevalonate decarboxylase: HARCEL1_02615.
(7) From the product of step 3: (R)-Mevalonate => (R)-Mevalonate 3-phosphate. Reaction R10779. No gene is listed for this step.
(8) (R)-Mevalonate 3-phosphate => (R)-Mevalonate 3,5-bisphosphate. Reaction R10780. No gene is listed for this step.
(9) (R)-Mevalonate 3,5-bisphosphate => Isopentenyl phosphate. Reaction R10781. No gene is listed for this step.
(10) Isopentenyl phosphate => Isopentenyl diphosphate. ATP + Isopentenyl phosphate <=> ADP + Isopentenyl diphosphate (R10093, EC 2.7.4.26). Catalysed by isopentenyl phosphate kinase: HARCEL1_05835.
(11) Isopentenyl diphosphate <=> Dimethylallyl diphosphate (R01123, EC 5.3.3.2). Catalysed by isopentenyl-diphosphate Delta-isomerase: HARCEL1_09610.

[C10-C20 isoprenoid biosynthesis, bacteria (module M00364, complete in this genome)]
(1) Dimethylallyl diphosphate + Isopentenyl diphosphate => Geranyl diphosphate. Dimethylallyl diphosphate + Isopentenyl diphosphate <=> Diphosphate + Geranyl diphosphate (R01658, EC 2.5.1.1). Catalysed by geranylgeranyl diphosphate synthase, type I: HARCEL1_06605, HARCEL1_06710, HARCEL1_10075.
(2) Geranyl diphosphate + Isopentenyl diphosphate => trans,trans-Farnesyl diphosphate. Geranyl diphosphate + Isopentenyl diphosphate <=> Diphosphate + trans,trans-Farnesyl diphosphate (R02003, EC 2.5.1.10). Catalysed by geranylgeranyl diphosphate synthase, type I: HARCEL1_06605, HARCEL1_06710, HARCEL1_10075.
(3) trans,trans-Farnesyl diphosphate + Isopentenyl diphosphate => Geranylgeranyl diphosphate. trans,trans-Farnesyl diphosphate + Isopentenyl diphosphate <=> Diphosphate + Geranylgeranyl diphosphate (R02061, EC 2.5.1.29). Catalysed by geranylgeranyl diphosphate synthase, type I: HARCEL1_06605, HARCEL1_06710, HARCEL1_10075.

[Further reactions]
trans,trans-Farnesyl diphosphate => di-trans,poly-cis-Undecaprenyl diphosphate. trans,trans-Farnesyl diphosphate + 8 Isopentenyl diphosphate <=> di-trans,poly-cis-Undecaprenyl diphosphate + 8 Diphosphate (R06447, EC 2.5.1.31). Catalysed by undecaprenyl diphosphate synthase: HARCEL1_02300, HARCEL1_06020.
Geranylgeranyl diphosphate => tritrans,heptacis-Undecaprenyl diphosphate. Geranylgeranyl diphosphate + 7 Isopentenyl diphosphate <=> 7 Diphosphate + tritrans,heptacis-Undecaprenyl diphosphate (R09730, EC 2.5.1.89). Catalysed by tritrans,polycis-undecaprenyl-diphosphate synthase [geranylgeranyl-diphosphate specific]: uppS (HARCEL1_06025).

[Modules complete in this genome]
C10-C20 isoprenoid biosynthesis, bacteria (M00364)
C10-C20 isoprenoid biosynthesis, archaea (M00365)
C5 isoprenoid biosynthesis, mevalonate pathway, archaea (M00849)
